Organism: Olea europaea
Source: MapMan bin assignment (PLAZA 5.0)

Genes assigned to this bin (1):
- Oeu019095.1

MapMan bin: Multi-process regulation > phosphatidylinositol and inositol phosphate system > degradation > 5-phosphatase activities > type-IV inositol-polyphosphate 5-phosphatase
Identifier: 27.5.2.4.3
Parent bin: Multi-process regulation > phosphatidylinositol and inositol phosphate system > degradation > 5-phosphatase activities
